Phosphatidylinositol phosphate biosynthesis in Gordonia mangrovi

Class: Phospholipid metabolism. Proteins placed by automatic annotation (unreviewed entries).

Member. Genes: GIY30_13150 (A0A6L7GQS5)
  a CDP-1,2-diacyl-sn-glycerol + 1D-myo-inositol 3-phosphate = a 1,2-diacyl-sn-glycero-3-phospho-(1D-myo-inositol-3-phosphate) + CMP + H(+) [RHEA:60504]
  1,2-di-(9Z-octadecenoyl)-sn-glycero-3-cytidine-5'-diphosphate + 1D-myo-inositol 3-phosphate = 1,2-di-(9Z-octadecenoyl)-sn-glycero-3-phospho-(1D-myo-inositol-3-phosphate) + CMP + H(+) [RHEA:61216]
